# Amino sugar and nucleotide sugar metabolism - Pseudolactococcus paracarnosus
KEGG pathway lpaa00520
Organism: Pseudolactococcus paracarnosus (Prokaryotes > Bacteria > Bacilli > Pseudolactococcus)
Genes are placed on KEGG's reference pathway by orthology. The organism may not use every step.
Class: Metabolism > Glycan biosynthesis and metabolism

## UDP-MurNAc biosynthesis, Fru-6P => UDP-MurNAc (module M00995, complete in this genome)
Step 1: D-Fructose 6-phosphate => D-Glucosamine 6-phosphate. L-Glutamine + D-Fructose 6-phosphate <=> L-Glutamate + D-Glucosamine 6-phosphate (R00768, EC 2.6.1.16). Catalysed by glutamine---fructose-6-phosphate transaminase (isomerizing): BHS01_05300.
Step 2: D-Glucosamine 6-phosphate <=> alpha-D-Glucosamine 1-phosphate. alpha-D-Glucosamine 1-phosphate <=> D-Glucosamine 6-phosphate (R02060, EC 5.4.2.10). Catalysed by phosphoglucosamine mutase: BHS01_08135.
Step 3: alpha-D-Glucosamine 1-phosphate => N-Acetyl-alpha-D-glucosamine 1-phosphate. Acetyl-CoA + alpha-D-Glucosamine 1-phosphate <=> CoA + N-Acetyl-alpha-D-glucosamine 1-phosphate (R05332, EC 2.3.1.157). Catalysed by bifunctional UDP-N-acetylglucosamine pyrophosphorylase / glucosamine-1-phosphate N-acetyltransferase: BHS01_09730.
Step 4: N-Acetyl-alpha-D-glucosamine 1-phosphate => UDP-N-acetyl-alpha-D-glucosamine. UTP + N-Acetyl-alpha-D-glucosamine 1-phosphate <=> Diphosphate + UDP-N-acetyl-alpha-D-glucosamine (R00416, EC 2.7.7.23). Catalysed by bifunctional UDP-N-acetylglucosamine pyrophosphorylase / glucosamine-1-phosphate N-acetyltransferase: BHS01_09730.
Step 5: UDP-N-acetyl-alpha-D-glucosamine => UDP-N-acetyl-3-(1-carboxyvinyl)-D-glucosamine. Phosphoenolpyruvate + UDP-N-acetyl-alpha-D-glucosamine <=> UDP-N-acetyl-3-(1-carboxyvinyl)-D-glucosamine + Orthophosphate (R00660, EC 2.5.1.7). Catalysed by UDP-N-acetylglucosamine 1-carboxyvinyltransferase: BHS01_09750, BHS01_02880.
Step 6: UDP-N-acetyl-3-(1-carboxyvinyl)-D-glucosamine => UDP-N-acetylmuramate. UDP-N-acetylmuramate + NAD+ <=> UDP-N-acetyl-3-(1-carboxyvinyl)-D-glucosamine + NADH + H+ (R03191, EC 1.3.1.98). Catalysed by UDP-N-acetylmuramate dehydrogenase: BHS01_05100. Alternatively: UDP-N-acetylmuramate + NADP+ <=> UDP-N-acetyl-3-(1-carboxyvinyl)-D-glucosamine + NADPH + H+ (R03192, EC 1.3.1.98). Catalysed by UDP-N-acetylmuramate dehydrogenase: BHS01_05100.

## UDP-Glc biosynthesis, Glc => UDP-Glc (module M00549, complete in this genome)
Step 1: alpha-D-Glucose => alpha-D-Glucose 6-phosphate. ATP + alpha-D-Glucose <=> ADP + alpha-D-Glucose 6-phosphate (R01786, EC 2.7.1.2). Catalysed by glucokinase: BHS01_04265.
Step 2: alpha-D-Glucose 6-phosphate <=> D-Glucose 1-phosphate. D-Glucose 1-phosphate <=> alpha-D-Glucose 6-phosphate (R00959, EC 5.4.2.2). Catalysed by phosphoglucomutase: BHS01_08465.
Step 3: D-Glucose 1-phosphate <=> UDP-glucose. UTP + D-Glucose 1-phosphate <=> Diphosphate + UDP-glucose (R00289, EC 2.7.7.9). Catalysed by UTP--glucose-1-phosphate uridylyltransferase: BHS01_05030.

## UDP-Gal biosynthesis, Gal => UDP-Gal (module M00554, complete in this genome)
Step 1: alpha-D-Galactose => alpha-D-Galactose 1-phosphate. ATP + alpha-D-Galactose <=> ADP + alpha-D-Galactose 1-phosphate (R01092, EC 2.7.1.6). Catalysed by galactokinase: BHS01_01015.
Step 2: alpha-D-Galactose 1-phosphate <=> UDP-alpha-D-galactose. UDP-glucose + alpha-D-Galactose 1-phosphate <=> D-Glucose 1-phosphate + UDP-alpha-D-galactose (R00955, EC 2.7.7.12). Catalysed by UDPglucose--hexose-1-phosphate uridylyltransferase: BHS01_01020.

## Further reactions
* UDP-glucose => UDP-glucuronate. UDP-glucose + H2O + 2 NAD+ <=> UDP-glucuronate + 2 NADH + 2 H+ (R00286, EC 1.1.1.22). Catalysed by UDPglucose 6-dehydrogenase: BHS01_10640, BHS01_09090.
* D-Fructose 6-phosphate <=> D-Mannose 6-phosphate. D-Mannose 6-phosphate <=> D-Fructose 6-phosphate (R00772, EC 5.3.1.8). Catalysed by mannose-6-phosphate isomerase: BHS01_08525.
* UDP-glucose <=> UDP-alpha-D-galactose (R00291, EC 5.1.3.2). Catalysed by UDP-glucose 4-epimerase: BHS01_04975.
* D-Glucosamine 6-phosphate => D-Fructose 6-phosphate. D-Glucosamine 6-phosphate + H2O <=> D-Fructose 6-phosphate + Ammonia (R00765, EC 3.5.99.6). Catalysed by glucosamine-6-phosphate deaminase: BHS01_03700.
* N-Acetyl-D-glucosamine 6-phosphate => D-Glucosamine 6-phosphate. N-Acetyl-D-glucosamine 6-phosphate + H2O <=> D-Glucosamine 6-phosphate + Acetate (R02059, EC 3.5.1.25). Catalysed by N-acetylglucosamine-6-phosphate deacetylase: BHS01_05050.
* Chitobiose => N-Acetyl-D-glucosamine. Chitobiose + H2O <=> 2 N-Acetyl-D-glucosamine (R00022, EC 3.2.1.52). Catalysed by beta-N-acetylhexosaminidase: BHS01_06890.
* N-Acetylmuramic acid 6-phosphate <=> N-Acetyl-D-glucosamine 6-phosphate. (R)-Lactate + N-Acetyl-D-glucosamine 6-phosphate <=> N-Acetylmuramic acid 6-phosphate + H2O (R08555, EC 4.2.1.126). Catalysed by N-acetylmuramic acid 6-phosphate etherase: BHS01_06175.
* alpha-D-Glucose 6-phosphate <=> beta-D-Fructose 6-phosphate (R02740, EC 5.3.1.9). Catalysed by glucose-6-phosphate isomerase: pgi (BHS01_02855).
* alpha-D-Glucose 6-phosphate <=> D-Fructose 6-phosphate (R13199, EC 5.3.1.9). Catalysed by glucose-6-phosphate isomerase: pgi.
* D-Glucose 1-phosphate <=> ADP-glucose. ATP + D-Glucose 1-phosphate <=> Diphosphate + ADP-glucose (R00948, EC 2.7.7.27). Catalysed by glucose-1-phosphate adenylyltransferase: BHS01_08505, BHS01_08510.
* Arabinan => L-Arabinose. Arabinan + H2O <=> Arabinan + L-Arabinose (R01762, EC 3.2.1.55). Catalysed by alpha-L-arabinofuranosidase: BHS01_02060, BHS01_02085.
* D-Mannose => D-Mannose 6-phosphate. Protein N(pi)-phospho-L-histidine + D-Mannose <=> Protein histidine + D-Mannose 6-phosphate (R02630, EC 2.7.1.191). Catalysed by mannose PTS system EIIA component: BHS01_08865; mannose PTS system EIIAB component: BHS01_04050; mannose PTS system EIIC component: BHS01_04045; mannose PTS system EIID component: BHS01_04040.
* D-Fructose => D-Fructose 6-phosphate. ATP + D-Fructose <=> ADP + D-Fructose 6-phosphate (R00760, EC 2.7.1.4). Catalysed by fructokinase: BHS01_03975.

## Modules complete in this genome
* UDP-Glc biosynthesis, Glc => UDP-Glc (M00549)
* UDP-Gal biosynthesis, Gal => UDP-Gal (M00554)
* UDP-GlcNAc biosynthesis, prokaryotes, Fru-6P => UDP-GlcNAc (M00909)
* UDP-MurNAc biosynthesis, Fru-6P => UDP-MurNAc (M00995)
